Glycerophospholipid metabolism in Pseudooctadecabacter jejudonensis

Class: Membrane lipid metabolism. Proteins placed by automatic annotation (unreviewed entries).

Member: glycerol-3-phosphate dehydrogenase [NAD(P)(+)] (EC 1.1.1.94); glycerol-3-phosphate dehydrogenase (NAD(+)) (EC 1.1.1.8). Genes: gpsA (PSJ8397_01583, A0A1Y5S7Y7)
  sn-glycerol 3-phosphate + NAD(+) = dihydroxyacetone phosphate + NADH + H(+) [RHEA:11092]
  sn-glycerol 3-phosphate + NADP(+) = dihydroxyacetone phosphate + NADPH + H(+) [RHEA:11096]
